Organism: Methanohalobium evestigatum Z-7303. Proteins placed by automatic annotation (unreviewed entries).

Sub-pathway: chorismate from D-erythrose 4-phosphate and phosphoenolpyruvate
Step 3 of 7: 3-dehydroquinate dehydratase (EC 4.2.1.10). Genes: aroD (Metev_1694, D7EB16)
  3-dehydroquinate = 3-dehydroshikimate + H2O [RHEA:21096]
Step 4 of 7: shikimate dehydrogenase (NADP(+)) (EC 1.1.1.25). Genes: aroE (Metev_1695, D7EB17)
  shikimate + NADP(+) = 3-dehydroshikimate + NADPH + H(+) [RHEA:17737]
Step 5 of 7: shikimate kinase (EC 2.7.1.71). Genes: aroK (Metev_1647, D7EAX0)
  shikimate + ATP = 3-phosphoshikimate + ADP + H(+) [RHEA:13121]
Step 6 of 7: 3-phosphoshikimate 1-carboxyvinyltransferase (EC 2.5.1.19). Genes: aroA (Metev_0901, D7E8X6)
  3-phosphoshikimate + phosphoenolpyruvate = 5-O-(1-carboxyvinyl)-3-phosphoshikimate + phosphate [RHEA:21256]
Step 7 of 7: chorismate synthase (EC 4.2.3.5). Genes: aroC (Metev_1592, D7EAS0)
  5-O-(1-carboxyvinyl)-3-phosphoshikimate = chorismate + phosphate [RHEA:21020]

Pathway: chorismate biosynthesis (metabolic intermediate biosynthesis) in Methanohalobium evestigatum Z-7303.
